ecModel_batch_improved (Yeast-Species-GEMs, ec_Kluyveromyces_marxianus_GEM): Peroxisome
Organism: Kluyveromyces marxianus
122 reactions and 18 genes.

1. acetyl-CoA C-acyltransferase (palmitoyl-CoA), EC 2.3.1.16
   3-oxooctadecanoyl-CoA + coenzyme A → acetyl-CoA + palmitoyl-CoA  (peroxisome)
   Genes: W0T6J0_KLUMD

2. carnitine O-acetyltransferase, EC 2.3.1.7
   (R)-carnitine + acetyl-CoA → coenzyme A + O-acetylcarnitine  (peroxisome)
   Genes: W0TCX6_KLUMD

3. acyl-CoA oxidase (hexadecanoyl-CoA), EC 1.3.3.6
   oxygen + palmitoyl-CoA → hexadec-2-enoyl-CoA + hydrogen peroxide  (peroxisome)
   Genes: W0T7C7_KLUMD

4. fatty-acid--CoA ligase (hexadecanoate) (reversible), EC 6.2.1.3
   AMP + diphosphate + palmitoyl-CoA → ATP + coenzyme A + palmitate  (peroxisome)
   Genes: W0TFK1_KLUMD

5. fatty-acid--CoA ligase (hexadecanoate), EC 6.2.1.3
   ATP + coenzyme A + palmitate → AMP + diphosphate + palmitoyl-CoA  (peroxisome)
   Genes: W0TFK1_KLUMD

6. acetyl-CoA C-acyltransferase (tetracosanoyl-CoA), EC 2.3.1.16
   3-oxohexacosanoyl-CoA + coenzyme A → acetyl-CoA + tetracosanoyl-CoA  (peroxisome)
   Genes: W0T6J0_KLUMD

7. acyl-CoA oxidase (tetracosanoyl-CoA), EC 1.3.3.6
   oxygen + tetracosanoyl-CoA → hydrogen peroxide + trans-tetracos-2-enoyl-CoA  (peroxisome)
   Genes: W0T7C7_KLUMD

8. acetyl-CoA C-acyltransferase (myristoyl-CoA), EC 2.3.1.16
   3-oxopalmitoyl-CoA + coenzyme A → acetyl-CoA + myristoyl-CoA  (peroxisome)
   Genes: W0T6J0_KLUMD

9. acyl-CoA oxidase (tetradecanoyl-CoA), EC 1.3.3.6
   myristoyl-CoA + oxygen → hydrogen peroxide + trans-tetradec-2-enoyl-CoA  (peroxisome)
   Genes: W0T7C7_KLUMD

10. fatty-acid--CoA ligase (tetradecanoate) (reversible), EC 6.2.1.3
   AMP + diphosphate + myristoyl-CoA → ATP + coenzyme A + myristate  (peroxisome)
   Genes: W0TFK1_KLUMD

11. fatty-acid--CoA ligase (tetradecanoate), EC 6.2.1.3
   ATP + coenzyme A + myristate → AMP + diphosphate + myristoyl-CoA  (peroxisome)
   Genes: W0TFK1_KLUMD

12. acetyl-CoA C-acyltransferase (lauroyl-CoA), EC 2.3.1.16
   3-oxotetradecanoyl-CoA + coenzyme A → acetyl-CoA + lauroyl-CoA  (peroxisome)
   Genes: W0T6J0_KLUMD

13. acyl-CoA oxidase (dodecanoyl-CoA), EC 1.3.3.6
   lauroyl-CoA + oxygen → hydrogen peroxide + trans-dodec-2-enoyl-CoA  (peroxisome)
   Genes: W0T7C7_KLUMD

14. fatty-acid--CoA ligase (dodecanoate) (reversible), EC 6.2.1.3
   AMP + diphosphate + lauroyl-CoA → ATP + coenzyme A + laurate  (peroxisome)
   Genes: W0TFK1_KLUMD

15. fatty-acid--CoA ligase (dodecanoate), EC 6.2.1.3
   ATP + coenzyme A + laurate → AMP + diphosphate + lauroyl-CoA  (peroxisome)
   Genes: W0TFK1_KLUMD

16. acetyl-CoA C-acyltransferase (octanoyl-CoA), EC 2.3.1.16
   3-oxodecanoyl-CoA + coenzyme A → acetyl-CoA + octanoyl-CoA  (peroxisome)
   Genes: W0T6J0_KLUMD

17. acyl-CoA oxidase (octanoyl-CoA), EC 1.3.3.6
   octanoyl-CoA + oxygen → hydrogen peroxide + trans-oct-2-enoyl-CoA  (peroxisome)
   Genes: W0T7C7_KLUMD

18. fatty-acid--CoA ligase (octanoate) (reversible), EC 6.2.1.3
   AMP + diphosphate + octanoyl-CoA → ATP + coenzyme A + octanoate  (peroxisome)
   Genes: W0TFK1_KLUMD

19. fatty-acid--CoA ligase (octanoate), EC 6.2.1.3
   ATP + coenzyme A + octanoate → AMP + diphosphate + octanoyl-CoA  (peroxisome)
   Genes: W0TFK1_KLUMD

20. acetyl-CoA C-acyltransferase (decanoyl-CoA), EC 2.3.1.16
   3-oxolauroyl-CoA + coenzyme A → acetyl-CoA + decanoyl-CoA  (peroxisome)
   Genes: W0T6J0_KLUMD

21. acyl-CoA oxidase (decanoyl-CoA), EC 1.3.3.6
   decanoyl-CoA + oxygen → hydrogen peroxide + trans-dec-2-enoyl-CoA  (peroxisome)
   Genes: W0T7C7_KLUMD

22. fatty-acid--CoA ligase (decanoate) (reversible), EC 6.2.1.3
   AMP + decanoyl-CoA + diphosphate → ATP + coenzyme A + decanoate  (peroxisome)
   Genes: W0TFK1_KLUMD

23. fatty-acid--CoA ligase (decanoate), EC 6.2.1.3
   ATP + coenzyme A + decanoate → AMP + decanoyl-CoA + diphosphate  (peroxisome)
   Genes: W0TFK1_KLUMD

24. alanine glyoxylate aminotransferase, EC 2.6.1.44
   glyoxylate + L-alanine → L-glycine + pyruvate  (cytoplasm)
   Genes: W0T562_KLUMD

25. carnitine O-acetyltransferase, EC 2.3.1.7
   (R)-carnitine + acetyl-CoA → coenzyme A + O-acetylcarnitine  (cytoplasm)
   Genes: W0T462_KLUMD or W0TEE2_KLUMD

26. carnitine O-acetyltransferase, EC 2.3.1.7
   coenzyme A + O-acetylcarnitine → (R)-carnitine + acetyl-CoA  (mitochondrion)
   Genes: W0TCX6_KLUMD

27. catalase, EC 1.11.1.6
   2 hydrogen peroxide → 2 H2O + oxygen  (peroxisome)
   Genes: W0TF45_KLUMD

28. NAD diphosphatase, EC 3.6.1.22
   H2O + NAD → AMP + 2 H+ + NMN  (peroxisome)
   Genes: W0T3T5_KLUMD

29. acetyl-CoA C-acyltransferase (acetyl-CoA), EC 2.3.1.16
   coenzyme A + acetoacetyl-CoA → 2 acetyl-CoA  (peroxisome)
   Genes: W0T6J0_KLUMD

30. acetyl-CoA C-acyltransferase (butanoyl-CoA), EC 2.3.1.16
   coenzyme A + 3-oxohexanoyl-CoA → acetyl-CoA + butanoyl-CoA  (peroxisome)
   Genes: W0T6J0_KLUMD

31. acyl-CoA oxidase (butanoyl-CoA), EC 1.3.3.6
   oxygen + butanoyl-CoA → hydrogen peroxide + but-2-enoyl-CoA  (peroxisome)
   Genes: W0T7C7_KLUMD

32. acetyl-CoA C-acyltransferase (hexanoyl-CoA), EC 2.3.1.16
   coenzyme A + 3-oxooctanoyl-CoA → acetyl-CoA + hexanoyl-CoA  (peroxisome)
   Genes: W0T6J0_KLUMD

33. acyl-CoA oxidase (hexanoyl-CoA), EC 1.3.3.6
   oxygen + hexanoyl-CoA → hydrogen peroxide + trans-hex-2-enoyl-CoA  (peroxisome)
   Genes: W0T7C7_KLUMD

34. acetyl-CoA C-acyltransferase (stearoyl-CoA), EC 2.3.1.16
   coenzyme A + 3-oxoicosanoyl-CoA → acetyl-CoA + stearoyl-CoA  (peroxisome)
   Genes: W0T6J0_KLUMD

35. acyl-CoA oxidase (octadecanoyl-CoA), EC 1.3.3.6
   oxygen + stearoyl-CoA → hydrogen peroxide + trans-octadec-2-enoyl-CoA  (peroxisome)
   Genes: W0T7C7_KLUMD

36. fatty-acid--CoA ligase (octadecanoate), peroxisome (reversible), EC 6.2.1.3
   AMP + diphosphate + stearoyl-CoA → ATP + coenzyme A + stearate  (peroxisome)
   Genes: W0TFK1_KLUMD

37. fatty-acid--CoA ligase (octadecanoate), peroxisome, EC 6.2.1.3
   ATP + coenzyme A + stearate → AMP + diphosphate + stearoyl-CoA  (peroxisome)
   Genes: W0TFK1_KLUMD

38. acetyl-CoA C-acyltransferase (icosanoyl-CoA), EC 2.3.1.16
   coenzyme A + 3-oxodocosanoyl-CoA → acetyl-CoA + icosanoyl-CoA  (peroxisome)
   Genes: W0T6J0_KLUMD

39. acyl-CoA oxidase (icosanoyl-CoA), EC 1.3.3.6
   oxygen + icosanoyl-CoA → hydrogen peroxide + trans-icos-2-enoyl-CoA  (peroxisome)
   Genes: W0T7C7_KLUMD

40. acetyl-CoA C-acyltransferase (docosanoyl-CoA), EC 2.3.1.16
   coenzyme A + 3-oxotetracosanoyl-CoA → acetyl-CoA + docosanoyl-CoA  (peroxisome)
   Genes: W0T6J0_KLUMD

41. acyl-CoA oxidase (docosanoyl-CoA), EC 1.3.3.6
   oxygen + docosanoyl-CoA → hydrogen peroxide + trans-docos-2-enoyl-CoA  (peroxisome)
   Genes: W0T7C7_KLUMD

42. acetyl-CoA C-acyltransferase (cis-tetradec-7-enoyl-CoA), EC 2.3.1.16
   coenzyme A + 3-oxo-cis-hexadec-9-enoyl-CoA → acetyl-CoA + cis-tetradec-7-enoyl-CoA  (peroxisome)
   Genes: W0T6J0_KLUMD

43. acyl-CoA oxidase (cis-tetradec-7-enoyl-CoA), EC 1.3.3.6
   oxygen + cis-tetradec-7-enoyl-CoA → hydrogen peroxide + trans-2,cis-7-tetradecadienoyl-CoA  (peroxisome)
   Genes: W0T7C7_KLUMD

44. acetyl-CoA C-acyltransferase (cis-dodec-5-enoyl-CoA), EC 2.3.1.16
   coenzyme A + 3-oxo-cis-tetradec-7-enoyl-CoA → acetyl-CoA + cis-dodec-5-enoyl-CoA  (peroxisome)
   Genes: W0T6J0_KLUMD

45. acyl-CoA oxidase (cis-dodec-5-enoyl-CoA), EC 1.3.3.6
   oxygen + cis-dodec-5-enoyl-CoA → hydrogen peroxide + trans-2,cis-5-dodecadienoyl-CoA  (peroxisome)
   Genes: W0T7C7_KLUMD

46. delta3,delta2-enoyl-CoA isomerase (trans-2,cis-5-dodecadienoyl-CoA), EC 5.3.3.8
   trans-2,cis-5-dodecadienoyl-CoA → trans-3,cis-5-dodecadienoyl-CoA  (peroxisome)
   Genes: W0T4X0_KLUMD

47. acetyl-CoA C-acyltransferase (cis-dec-3-enoyl-CoA), EC 2.3.1.16
   coenzyme A + 3-oxo-cis-dodec-5-enoyl-CoA → acetyl-CoA + cis-dec-3-enoyl-CoA  (peroxisome)
   Genes: W0T6J0_KLUMD

48. delta3,delta2-enoyl-CoA isomerase (cis-dec-3-enoyl-CoA), EC 5.3.3.8
   cis-dec-3-enoyl-CoA → trans-dec-2-enoyl-CoA  (peroxisome)
   Genes: W0T4X0_KLUMD

49. acetyl-CoA C-acyltransferase (cis-hexadec-7-enoyl-CoA), EC 2.3.1.16
   coenzyme A + 3-oxo-cis-octadec-9-enoyl-CoA → acetyl-CoA + cis-hexadec-7-enoyl-CoA  (peroxisome)
   Genes: W0T6J0_KLUMD

50. acyl-CoA oxidase (cis-hexadec-7-enoyl-CoA), EC 1.3.3.6
   oxygen + cis-hexadec-7-enoyl-CoA → hydrogen peroxide + trans-2,cis-7-hexadecadienoyl-CoA  (peroxisome)
   Genes: W0T7C7_KLUMD

51. acetyl-CoA C-acyltransferase (cis-tetradec-5-enoyl-CoA), EC 2.3.1.16
   coenzyme A + 3-oxo-cis-hexadec-7-enoyl-CoA → acetyl-CoA + cis-tetradec-5-enoyl-CoA  (peroxisome)
   Genes: W0T6J0_KLUMD

52. acyl-CoA oxidase (cis-tetradec-5-enoyl-CoA), EC 1.3.3.6
   oxygen + cis-tetradec-5-enoyl-CoA → hydrogen peroxide + trans-2,cis-5-tetradecadienoyl-CoA  (peroxisome)
   Genes: W0T7C7_KLUMD

53. delta3,delta2-enoyl-CoA isomerase (trans-2,cis-5-tetradecadienoyl-CoA), EC 5.3.3.8
   trans-2,cis-5-tetradecadienoyl-CoA → trans-3,cis-5-tetradecadienoyl-CoA  (peroxisome)
   Genes: W0T4X0_KLUMD

54. acetyl-CoA C-acyltransferase (cis-dodec-3-enoyl-CoA), EC 2.3.1.16
   coenzyme A + 3-oxo-cis-tetradec-5-enoyl-CoA → acetyl-CoA + cis-dodec-3-enoyl-CoA  (peroxisome)
   Genes: W0T6J0_KLUMD

55. delta3,delta2-enoyl-CoA isomerase (cis-dodec-3-enoyl-CoA), EC 5.3.3.8
   cis-dodec-3-enoyl-CoA → trans-dodec-2-enoyl-CoA  (peroxisome)
   Genes: W0T4X0_KLUMD

56. 2,4-dienoyl-CoA reductase (trans-2,trans-4-dodecadienoyl-CoA), EC 1.3.1.34
   H+ + NADPH + trans-2,trans-4-dodecadienoyl-CoA → NADP(+) + trans-dodec-3-enoyl-CoA  (peroxisome)
   Genes: W0TEK4_KLUMD

57. isocitrate dehydrogenase (NADP+), peroxisomal (arm)
   isocitrate + NADP(+) → pmet_r_0661  (peroxisome)
   Genes: W0TEG4_KLUMD or W0TBI1_KLUMD

58. isocitrate dehydrogenase (NADP+), peroxisomal (No1)
   4.7646e-06 prot_W0TEG4 [cytoplasm] + pmet_r_0661 [peroxisome] → 2-oxoglutarate [peroxisome] + carbon dioxide [peroxisome] + NADPH [peroxisome]
   Genes: W0TEG4_KLUMD

59. isocitrate dehydrogenase (NADP+), peroxisomal (No2)
   4.7646e-06 prot_W0TBI1 [cytoplasm] + pmet_r_0661 [peroxisome] → 2-oxoglutarate [peroxisome] + carbon dioxide [peroxisome] + NADPH [peroxisome]
   Genes: W0TBI1_KLUMD

60. delta3,delta2-enoyl-CoA isomerase (trans-dodec-3-enoyl-CoA), EC 5.3.3.8
   trans-dodec-3-enoyl-CoA → trans-dodec-2-enoyl-CoA  (peroxisome)
   Genes: W0T4X0_KLUMD

61. 2,4-dienoyl-CoA reductase (trans-2,trans-4-tetradecadienoyl-CoA), EC 1.3.1.34
   H+ + NADPH + trans-2,trans-4-tetradecadienoyl-CoA → NADP(+) + trans-tetradec-3-enoyl-CoA  (peroxisome)
   Genes: W0TEK4_KLUMD

62. delta3,delta2-enoyl-CoA isomerase (trans-tetradec-3-enoyl-CoA), EC 5.3.3.8
   trans-tetradec-3-enoyl-CoA → trans-tetradec-2-enoyl-CoA  (peroxisome)
   Genes: W0T4X0_KLUMD

63. fatty acyl-CoA transport via ABC system (C12:0)
   ATP [cytoplasm] + H2O [cytoplasm] + lauroyl-CoA [cytoplasm] → ADP [cytoplasm] + H+ [cytoplasm] + lauroyl-CoA [peroxisome] + phosphate [cytoplasm]
   Genes: W0TA93_KLUMD and W0T760_KLUMD

64. fatty acyl-CoA transport via ABC system (C14:0)
   ATP [cytoplasm] + H2O [cytoplasm] + myristoyl-CoA [cytoplasm] → ADP [cytoplasm] + H+ [cytoplasm] + myristoyl-CoA [peroxisome] + phosphate [cytoplasm]
   Genes: W0TA93_KLUMD and W0T760_KLUMD

65. fatty acyl-CoA transport via ABC system (C16:0)
   ATP [cytoplasm] + H2O [cytoplasm] + palmitoyl-CoA [cytoplasm] → ADP [cytoplasm] + H+ [cytoplasm] + palmitoyl-CoA [peroxisome] + phosphate [cytoplasm]
   Genes: W0TA93_KLUMD and W0T760_KLUMD

66. fatty acyl-CoA transport via ABC system (C16:1)
   ATP [cytoplasm] + H2O [cytoplasm] + palmitoleoyl-CoA(4-) [cytoplasm] → ADP [cytoplasm] + H+ [cytoplasm] + phosphate [cytoplasm] + palmitoleoyl-CoA(4-) [peroxisome]
   Genes: W0TA93_KLUMD and W0T760_KLUMD

67. acyl-CoA oxidase (palmitoleoyl-CoA), EC 1.3.3.6
   oxygen + palmitoleoyl-CoA(4-) → hydrogen peroxide + trans-2,cis-9-hexadecadienoyl-CoA  (peroxisome)
   Genes: W0T7C7_KLUMD

68. fatty-acid--CoA ligase (hexadecenoate), peroxisome (reversible), EC 6.2.1.3
   AMP + diphosphate + palmitoleoyl-CoA(4-) → ATP + coenzyme A + palmitoleate  (peroxisome)
   Genes: W0TFK1_KLUMD

69. fatty-acid--CoA ligase (hexadecenoate), peroxisome, EC 6.2.1.3
   ATP + coenzyme A + palmitoleate → AMP + diphosphate + palmitoleoyl-CoA(4-)  (peroxisome)
   Genes: W0TFK1_KLUMD

70. fatty acyl-CoA transport via ABC system (C18:0)
   ATP [cytoplasm] + H2O [cytoplasm] + stearoyl-CoA [cytoplasm] → ADP [cytoplasm] + H+ [cytoplasm] + phosphate [cytoplasm] + stearoyl-CoA [peroxisome]
   Genes: W0TA93_KLUMD and W0T760_KLUMD

71. fatty acyl-CoA transport via ABC system (C18:1)
   ATP [cytoplasm] + H2O [cytoplasm] + oleoyl-CoA [cytoplasm] → ADP [cytoplasm] + H+ [cytoplasm] + oleoyl-CoA [peroxisome] + phosphate [cytoplasm]
   Genes: W0TA93_KLUMD and W0T760_KLUMD

72. acyl-CoA oxidase (oleoyl-CoA), EC 1.3.3.6
   oleoyl-CoA + oxygen → hydrogen peroxide + trans-2,cis-9-octadecadienoyl-CoA  (peroxisome)
   Genes: W0T7C7_KLUMD

73. fatty-acid--CoA ligase (octadecenoate), peroxisome (reversible), EC 6.2.1.3
   AMP + diphosphate + oleoyl-CoA → ATP + coenzyme A + oleate  (peroxisome)
   Genes: W0TFK1_KLUMD

74. fatty-acid--CoA ligase (octadecenoate), peroxisome, EC 6.2.1.3
   ATP + coenzyme A + oleate → AMP + diphosphate + oleoyl-CoA  (peroxisome)
   Genes: W0TFK1_KLUMD

75. fatty acyl-CoA transport via ABC system (C20:0)
   ATP [cytoplasm] + H2O [cytoplasm] + icosanoyl-CoA [cytoplasm] → ADP [cytoplasm] + H+ [cytoplasm] + phosphate [cytoplasm] + icosanoyl-CoA [peroxisome]
   Genes: W0TA93_KLUMD and W0T760_KLUMD

76. fatty acyl-CoA transport via ABC system (C22:0)
   ATP [cytoplasm] + H2O [cytoplasm] + docosanoyl-CoA [cytoplasm] → ADP [cytoplasm] + H+ [cytoplasm] + phosphate [cytoplasm] + docosanoyl-CoA [peroxisome]
   Genes: W0TA93_KLUMD and W0T760_KLUMD

77. fatty acyl-CoA transport via ABC system (C24:0)
   ATP [cytoplasm] + H2O [cytoplasm] + tetracosanoyl-CoA [cytoplasm] → ADP [cytoplasm] + H+ [cytoplasm] + phosphate [cytoplasm] + tetracosanoyl-CoA [peroxisome]
   Genes: W0TA93_KLUMD and W0T760_KLUMD

78. fatty acyl-CoA transport via ABC system (C26:0)
   ATP [cytoplasm] + H2O [cytoplasm] + hexacosanoyl-CoA [cytoplasm] → ADP [cytoplasm] + H+ [cytoplasm] + hexacosanoyl-CoA [peroxisome] + phosphate [cytoplasm]
   Genes: W0TA93_KLUMD and W0T760_KLUMD

79. acyl-CoA oxidase (hexacosanoyl-CoA), EC 1.3.3.6
   hexacosanoyl-CoA + oxygen → hydrogen peroxide + trans-hexacos-2-enoyl-CoA  (peroxisome)
   Genes: W0T7C7_KLUMD

80. catalase (No1)
   2 hydrogen peroxide + 2.2222e-09 prot_W0TDD2 → 2 H2O + oxygen  (cytoplasm)
   Genes: W0TDD2_KLUMD

81. isocitrate dehydrogenase (NADP) (arm)
   isocitrate + NADP(+) → pmet_r_0659  (cytoplasm)
   Genes: W0TEG4_KLUMD or W0TBI1_KLUMD

82. isocitrate dehydrogenase (NADP) (No1)
   pmet_r_0659 + 4.7646e-06 prot_W0TEG4 → 2-oxoglutarate + carbon dioxide + NADPH  (cytoplasm)
   Genes: W0TEG4_KLUMD

83. isocitrate dehydrogenase (NADP) (No2)
   pmet_r_0659 + 4.7646e-06 prot_W0TBI1 → 2-oxoglutarate + carbon dioxide + NADPH  (cytoplasm)
   Genes: W0TBI1_KLUMD

84. mevalonate kinase (atp) (No1)
   (R)-mevalonate + ATP + 1.2684e-05 prot_W0T9Z2 → (R)-5-phosphomevalonic acid + ADP + H+  (cytoplasm)
   Genes: W0T9Z2_KLUMD

85. mevalonate kinase (ctp) (No1)
   (R)-mevalonate + CTP + 1.2684e-05 prot_W0T9Z2 → (R)-5-phosphomevalonic acid + CDP + H+  (cytoplasm)
   Genes: W0T9Z2_KLUMD

86. mevalonate kinase (gtp) (No1)
   (R)-mevalonate + GTP + 1.2684e-05 prot_W0T9Z2 → (R)-5-phosphomevalonic acid + GDP + H+  (cytoplasm)
   Genes: W0T9Z2_KLUMD

87. mevalonate kinase (UTP) (No1)
   (R)-mevalonate + UTP + 1.2684e-05 prot_W0T9Z2 → (R)-5-phosphomevalonic acid + H+ + UDP  (cytoplasm)
   Genes: W0T9Z2_KLUMD

88. isocitrate dehydrogenase (arm)
   isocitrate + NADP(+) → pmet_r_2131  (mitochondrion)
   Genes: W0TEG4_KLUMD or W0TBI1_KLUMD

89. isocitrate dehydrogenase (No1)
   4.7646e-06 prot_W0TEG4 [cytoplasm] + pmet_r_2131 [mitochondrion] → 2-oxoglutarate [mitochondrion] + carbon dioxide [mitochondrion] + NADPH [mitochondrion]
   Genes: W0TEG4_KLUMD

90. isocitrate dehydrogenase (No2)
   4.7646e-06 prot_W0TBI1 [cytoplasm] + pmet_r_2131 [mitochondrion] → 2-oxoglutarate [mitochondrion] + carbon dioxide [mitochondrion] + NADPH [mitochondrion]
   Genes: W0TBI1_KLUMD

91. fatty-acid--CoA ligase (dodecanoate), ER membrane, EC 6.2.1.3
   coenzyme A + ATP + laurate → lauroyl-CoA + AMP + diphosphate  (endoplasmic reticulum membrane)
   Genes: W0T8L9_KLUMD

92. fatty-acid--CoA ligase (dodecanoate), ER membrane (reversible), EC 6.2.1.3
   lauroyl-CoA + AMP + diphosphate → coenzyme A + ATP + laurate  (endoplasmic reticulum membrane)
   Genes: W0T8L9_KLUMD

93. fatty-acid--CoA ligase (tetradecanoate), ER membrane, EC 6.2.1.3
   coenzyme A + ATP + myristate → myristoyl-CoA + AMP + diphosphate  (endoplasmic reticulum membrane)
   Genes: W0T8L9_KLUMD

94. fatty-acid--CoA ligase (tetradecanoate), ER membrane (reversible), EC 6.2.1.3
   myristoyl-CoA + AMP + diphosphate → coenzyme A + ATP + myristate  (endoplasmic reticulum membrane)
   Genes: W0T8L9_KLUMD

95. fatty-acid--CoA ligase (hexadecanoate), ER membrane, EC 6.2.1.3
   coenzyme A + ATP + palmitate → palmitoyl-CoA + AMP + diphosphate  (endoplasmic reticulum membrane)
   Genes: W0T8L9_KLUMD

96. fatty-acid--CoA ligase (hexadecanoate), ER membrane (reversible), EC 6.2.1.3
   palmitoyl-CoA + AMP + diphosphate → coenzyme A + ATP + palmitate  (endoplasmic reticulum membrane)
   Genes: W0T8L9_KLUMD

97. fatty-acid--CoA ligase (hexadecenoate), ER membrane, EC 6.2.1.3
   coenzyme A + ATP + palmitoleate → palmitoleoyl-CoA(4-) + AMP + diphosphate  (endoplasmic reticulum membrane)
   Genes: W0T8L9_KLUMD

98. fatty-acid--CoA ligase (hexadecenoate), ER membrane (reversible), EC 6.2.1.3
   palmitoleoyl-CoA(4-) + AMP + diphosphate → coenzyme A + ATP + palmitoleate  (endoplasmic reticulum membrane)
   Genes: W0T8L9_KLUMD

99. fatty-acid--CoA ligase (octadecanoate), ER membrane, EC 6.2.1.3
   coenzyme A + ATP + stearate → stearoyl-CoA + AMP + diphosphate  (endoplasmic reticulum membrane)
   Genes: W0T8L9_KLUMD

100. fatty-acid--CoA ligase (octadecanoate), ER membrane (reversible), EC 6.2.1.3
   stearoyl-CoA + AMP + diphosphate → coenzyme A + ATP + stearate  (endoplasmic reticulum membrane)
   Genes: W0T8L9_KLUMD

101. fatty-acid--CoA ligase (octadecenoate), ER membrane, EC 6.2.1.3
   coenzyme A + ATP + oleate → oleoyl-CoA + AMP + diphosphate  (endoplasmic reticulum membrane)
   Genes: W0T8L9_KLUMD

102. fatty-acid--CoA ligase (octadecenoate), ER membrane (reversible), EC 6.2.1.3
   oleoyl-CoA + AMP + diphosphate → coenzyme A + ATP + oleate  (endoplasmic reticulum membrane)
   Genes: W0T8L9_KLUMD

103. fatty-acid--CoA ligase (dodecanoate), lipid particle, EC 6.2.1.3
   coenzyme A + ATP + laurate → diphosphate + AMP + lauroyl-CoA  (lipid particle)
   Genes: W0T8L9_KLUMD

104. fatty-acid--CoA ligase (dodecanoate), lipid particle (reversible), EC 6.2.1.3
   diphosphate + AMP + lauroyl-CoA → coenzyme A + ATP + laurate  (lipid particle)
   Genes: W0T8L9_KLUMD

105. fatty-acid--CoA ligase (tetradecanoate), lipid particle, EC 6.2.1.3
   coenzyme A + ATP + myristate → diphosphate + AMP + myristoyl-CoA  (lipid particle)
   Genes: W0T8L9_KLUMD

106. fatty-acid--CoA ligase (tetradecanoate), lipid particle (reversible), EC 6.2.1.3
   diphosphate + AMP + myristoyl-CoA → coenzyme A + ATP + myristate  (lipid particle)
   Genes: W0T8L9_KLUMD

107. fatty-acid--CoA ligase (hexadecanoate), lipid particle, EC 6.2.1.3
   coenzyme A + ATP + palmitate → diphosphate + AMP + palmitoyl-CoA  (lipid particle)
   Genes: W0T8L9_KLUMD

108. fatty-acid--CoA ligase (hexadecanoate), lipid particle (reversible), EC 6.2.1.3
   diphosphate + AMP + palmitoyl-CoA → coenzyme A + ATP + palmitate  (lipid particle)
   Genes: W0T8L9_KLUMD

109. fatty-acid--CoA ligase (hexadecenoate), lipid particle, EC 6.2.1.3
   coenzyme A + ATP + palmitoleate → diphosphate + AMP + palmitoleoyl-CoA(4-)  (lipid particle)
   Genes: W0T8L9_KLUMD

110. fatty-acid--CoA ligase (hexadecenoate), lipid particle (reversible), EC 6.2.1.3
   diphosphate + AMP + palmitoleoyl-CoA(4-) → coenzyme A + ATP + palmitoleate  (lipid particle)
   Genes: W0T8L9_KLUMD

111. fatty-acid--CoA ligase (octadecanoate), lipid particle, EC 6.2.1.3
   coenzyme A + ATP + stearate → diphosphate + AMP + stearoyl-CoA  (lipid particle)
   Genes: W0T8L9_KLUMD

112. fatty-acid--CoA ligase (octadecanoate), lipid particle (reversible), EC 6.2.1.3
   diphosphate + AMP + stearoyl-CoA → coenzyme A + ATP + stearate  (lipid particle)
   Genes: W0T8L9_KLUMD

113. fatty-acid--CoA ligase (octadecenoate), lipid particle, EC 6.2.1.3
   coenzyme A + ATP + oleate → diphosphate + AMP + oleoyl-CoA  (lipid particle)
   Genes: W0T8L9_KLUMD

114. fatty-acid--CoA ligase (octadecenoate), lipid particle (reversible), EC 6.2.1.3
   diphosphate + AMP + oleoyl-CoA → coenzyme A + ATP + oleate  (lipid particle)
   Genes: W0T8L9_KLUMD

115. fatty-acid--CoA ligase (arachidate), cell envelope, EC 6.2.1.3
   ATP + coenzyme A + arachidate → AMP + diphosphate + icosanoyl-CoA  (cell envelope)
   Genes: W0T8L9_KLUMD

116. fatty-acid--CoA ligase (arachidate), cell envelope (reversible), EC 6.2.1.3
   AMP + diphosphate + icosanoyl-CoA → ATP + coenzyme A + arachidate  (cell envelope)
   Genes: W0T8L9_KLUMD

117. fatty-acid--CoA ligase (behenate), cell envelope, EC 6.2.1.3
   ATP + coenzyme A + behenate → AMP + diphosphate + docosanoyl-CoA  (cell envelope)
   Genes: W0T8L9_KLUMD

118. fatty-acid--CoA ligase (behenate), cell envelope (reversible), EC 6.2.1.3
   AMP + diphosphate + docosanoyl-CoA → ATP + coenzyme A + behenate  (cell envelope)
   Genes: W0T8L9_KLUMD

119. fatty-acid--CoA ligase (lignoceric acid), cell envelope, EC 6.2.1.3
   ATP + coenzyme A + lignoceric acid → AMP + diphosphate + tetracosanoyl-CoA  (cell envelope)
   Genes: W0T8L9_KLUMD

120. fatty-acid--CoA ligase (lignoceric acid), cell envelope (reversible), EC 6.2.1.3
   AMP + diphosphate + tetracosanoyl-CoA → ATP + coenzyme A + lignoceric acid  (cell envelope)
   Genes: W0T8L9_KLUMD

121. fatty-acid--CoA ligase (cerotic acid), cell envelope, EC 6.2.1.3
   ATP + coenzyme A + cerotic acid → AMP + diphosphate + hexacosanoyl-CoA  (cell envelope)
   Genes: W0T8L9_KLUMD

122. fatty-acid--CoA ligase (cerotic acid), cell envelope (reversible), EC 6.2.1.3
   AMP + diphosphate + hexacosanoyl-CoA → ATP + coenzyme A + cerotic acid  (cell envelope)
   Genes: W0T8L9_KLUMD

Genes: W0T6J0_KLUMD, W0T7C7_KLUMD, W0T562_KLUMD, W0T462_KLUMD, W0TEE2_KLUMD, W0TCX6_KLUMD, W0TF45_KLUMD, W0TFK1_KLUMD, W0T3T5_KLUMD, W0T8L9_KLUMD, W0T4X0_KLUMD, W0TEK4_KLUMD, W0TA93_KLUMD, W0T760_KLUMD, W0TDD2_KLUMD, W0TEG4_KLUMD, W0TBI1_KLUMD, W0T9Z2_KLUMD